Organism: Hoylesella pleuritidis F0068. Proteins placed by automatic annotation (unreviewed entries).

Member: lipid IVA 3-deoxy-D-manno-octulosonic acid transferase (EC 2.4.99.12). Genes: waaA (HMPREF1218_1650, U2LA17)
  lipid IVA (E. coli) + CMP-3-deoxy-beta-D-manno-octulosonate = alpha-Kdo-(2->6)-lipid IVA (E. coli) + CMP + H(+) [RHEA:28066]

Pathway: LPS core biosynthesis (bacterial outer membrane biogenesis) in Hoylesella pleuritidis F0068.
